# Two-component system - Devosia neptuniae
KEGG pathway dnp02020
Organism: Devosia neptuniae (Prokaryotes > Bacteria > Alphaproteobacteria > Devosia)
The steps and any description are KEGG's general ones. This genome's genes are matched to them by orthology.
Class: Environmental Information Processing > Signal transduction

Interactions and regulation (reference wiring, genes placed by orthology)
  Key: -> activation, -| inhibition, => induced expression, =| repressed expression, --- binding, -+- dissociation, ..> indirect effect, -/- lost interaction, ... state change.
  Orthophosphate is linked to N8A98_05815 [phoR] (relation type not given)
  N8A98_05815 [phoR] -> phoB (phosphorylation)
  Potassium cation -> N8A98_11410 [kdpD]
  N8A98_11410 [kdpD] -> N8A98_11415 [kdpE] (phosphorylation)
  N8A98_11415 [kdpE] => kdpA; kdpB; kdpC
  N8A98_05115 [tctE] -> N8A98_05110 [tctD] (phosphorylation)
  N8A98_05110 [tctD] => N8A98_01675 [tctA] group (N8A98_01675 [tctA], N8A98_03495 [tctA], N8A98_05125 [tctA], N8A98_20115 [tctA]); N8A98_01315 [tctB] group (N8A98_01315 [tctB], N8A98_01670 [tctB], N8A98_05130 [tctB], N8A98_20120 [tctB]); N8A98_01320 [tctC]/N8A98_05135 [tctC]/N8A98_20125 [tctC]
  N8A98_09165 [glnD] -> N8A98_20705 [glnB]
  N8A98_20705 [glnB] -> N8A98_19170 [glnL]
  N8A98_19170 [glnL] -> ntrC (phosphorylation)
  ntrC => glnA/N8A98_05840 [glnA]
  Nitrogen is linked to N8A98_19170 [glnL] and N8A98_19160 [ntrY] (relation type not given)
  N8A98_19160 [ntrY] -> N8A98_19155 [ntrX] (phosphorylation)
  Succinate/(S)-Malate/L-Aspartate is linked to N8A98_20130 [dctB] (relation type not given)
  N8A98_07555 [chvG] -> N8A98_07560 [chvI] (phosphorylation)
  the complex of N8A98_10630 [cheA] + N8A98_01405 [mcp] group (N8A98_01405 [mcp], N8A98_05140 [mcp], N8A98_10190 [mcp], N8A98_10725 [mcp], N8A98_12100 [mcp]) + N8A98_10635 [cheW] -> N8A98_10625 [cheY]/N8A98_10700 [cheY]/N8A98_13180 [cheY]; N8A98_08120 [cheB]/N8A98_10695 [cheB]/N8A98_08150 [cheBR] (phosphorylation)
  N8A98_08120 [cheB]/N8A98_10695 [cheB]/N8A98_08150 [cheBR] -| N8A98_01405 [mcp] group (demethylation)
  N8A98_10690 [cheR]/N8A98_08150 [cheBR] -> N8A98_01405 [mcp] group (methylation)
  N8A98_02670 [divJ] -> N8A98_19435 [pleD]; N8A98_19440 [divK] (phosphorylation)
  N8A98_19440 [divK] -> N8A98_23185 [pleC]
  N8A98_19440 [divK] -| N8A98_16910 [cckA] (indirect effect)
  N8A98_16910 [cckA] -> N8A98_13175 [chpT] (phosphorylation)
  N8A98_13175 [chpT] -| N8A98_11640 [cpdR] (phosphorylation)
  N8A98_13175 [chpT] -> N8A98_13205 [ctrA] (phosphorylation)
  N8A98_23185 [pleC] -> N8A98_19435 [pleD] (phosphorylation)
  N8A98_19435 [pleD] is linked to 3',5'-Cyclic diGMP (relation type not given)
  N8A98_08600 [regB] -> N8A98_08605 [regA] (phosphorylation)
  N8A98_08605 [regA] => N8A98_06090 [CYC]; petA; N8A98_14560 [CYTB]; N8A98_14565 [CYC1]; N8A98_01785 [cydA]; cydB; cydX

Genes
  N8A98_05815: ATP-binding protein [K07636; EC 2.7.13.3]
  phoB (N8A98_15595): phosphate regulon transcriptional regulator PhoB [K07657]
  N8A98_15620: substrate-binding domain-containing protein [K02040]
  N8A98_02510: Do family serine endopeptidase [K04771; EC 3.4.21.107]
  N8A98_16700: flagellin [K02406]
  motA (N8A98_06505): flagellar motor stator protein MotA [K02556]
  N8A98_11410: sensor histidine kinase KdpD [K07646; EC 2.7.13.3]
  N8A98_11415: response regulator [K07667]
  kdpA (N8A98_11395): potassium-transporting ATPase subunit KdpA [K01546]
  kdpB (N8A98_11400): potassium-transporting ATPase subunit KdpB [K01547; EC 7.2.2.6]
  kdpC (N8A98_11405): potassium-transporting ATPase subunit KdpC [K01548]
  N8A98_05115: extracellular solute-binding protein [K07649; EC 2.7.13.3]
  N8A98_05110: response regulator transcription factor [K07774]
  N8A98_01675: tripartite tricarboxylate transporter permease [K07793]
  N8A98_03495: tripartite tricarboxylate transporter permease [K07793]
  N8A98_05125: tripartite tricarboxylate transporter permease [K07793]
  N8A98_20115: tripartite tricarboxylate transporter permease [K07793]
  N8A98_01315: tripartite tricarboxylate transporter TctB family protein [K07794]
  N8A98_01670: tripartite tricarboxylate transporter TctB family protein [K07794]
  N8A98_05130: tripartite tricarboxylate transporter TctB family protein [K07794]
  N8A98_20120: tripartite tricarboxylate transporter TctB family protein [K07794]
  N8A98_01320: tripartite tricarboxylate transporter substrate binding protein [K07795]
  N8A98_05135: tripartite tricarboxylate transporter substrate binding protein [K07795]
  N8A98_20125: tripartite tricarboxylate transporter substrate-binding protein [K07795]
  N8A98_21465: COX15/CtaA family protein [K02259; EC 1.17.99.9]
  dnaA (N8A98_08455): chromosomal replication initiator protein DnaA [K02313]
  N8A98_07555: sensor histidine kinase [K14980; EC 2.7.13.3]
  N8A98_07560: response regulator transcription factor [K14981]
  N8A98_20170: aldolase/citrate lyase family protein [K01644; EC 4.1.3.34]
  N8A98_14815: response regulator transcription factor [K07684]
  N8A98_20045: beta-lactamase [K01467; EC 3.5.2.6]
  N8A98_06155: Flp family type IVb pilin [K02651]
  N8A98_08050: Flp family type IVb pilin [K02651]
  N8A98_14875: Flp family type IVb pilin [K02651]
  cpaB (N8A98_06145): Flp pilus assembly protein CpaB [K02279]
  N8A98_06140: type II and III secretion system protein family protein [K02280]
  N8A98_06135: AAA family ATPase [K02282]
  N8A98_06130: CpaF family protein [K02283; EC 7.4.2.8]
  N8A98_06125: type II secretion system F family protein [K12510]
  N8A98_06120: type II secretion system F family protein [K12511]
  N8A98_08015: pilus assembly protein TadG-related protein [K27080]
  N8A98_09165: [protein-PII] uridylyltransferase [K00990; EC 2.7.7.59]
  N8A98_20705: P-II family nitrogen regulator [K04751]
  N8A98_19170: ATP-binding protein [K07708; EC 2.7.13.3]
  ntrC (N8A98_19165): nitrogen regulation protein NR(I) [K07712]
  N8A98_05840: glutamine synthetase family protein [K01915; EC 6.3.1.2]
  glnA (N8A98_20710): type I glutamate--ammonia ligase [K01915; EC 6.3.1.2]
  N8A98_19160: PAS domain-containing sensor histidine kinase [K13598; EC 2.7.13.3]
  N8A98_19155: sigma-54 dependent transcriptional regulator [K13599]
  N8A98_11750: acetyl-CoA C-acetyltransferase [K00626; EC 2.3.1.9]
  N8A98_20130: ATP-binding protein [K10125; EC 2.7.13.3]
  N8A98_10690: protein-glutamate O-methyltransferase CheR [K00575; EC 2.1.1.80]
  N8A98_08150: PAS domain-containing protein [K13924; EC 2.1.1.80, 3.1.1.61]
  N8A98_01405: methyl-accepting chemotaxis protein [K03406]
  N8A98_05140: methyl-accepting chemotaxis protein [K03406]
  N8A98_10190: methyl-accepting chemotaxis protein [K03406]
  N8A98_10725: methyl-accepting chemotaxis protein [K03406]
  N8A98_12100: methyl-accepting chemotaxis protein [K03406]
  N8A98_10635: chemotaxis protein CheW [K03408]
  N8A98_10630: chemotaxis protein CheA [K03407; EC 2.7.13.3]
  N8A98_10625: response regulator [K03413]
  N8A98_10700: response regulator [K03413]
  N8A98_13180: response regulator [K03413]
  N8A98_08120: chemotaxis protein CheB [K03412; EC 3.1.1.61, 3.5.1.44]
  N8A98_10695: chemotaxis response regulator protein-glutamate methylesterase [K03412; EC 3.1.1.61, 3.5.1.44]
  N8A98_23185: HAMP domain-containing histidine kinase [K07716; EC 2.7.13.3]
  N8A98_19435: PleD family two-component system response regulator [K02488; EC 2.7.7.65]
  N8A98_02670: PAS domain-containing sensor histidine kinase [K11357; EC 2.7.13.3]
  N8A98_19440: response regulator [K11443]
  N8A98_16910: response regulator [K13587; EC 2.7.13.3]
  N8A98_13175: histidine phosphotransferase family protein [K13588]
  N8A98_13205: response regulator transcription factor [K13584]
  N8A98_11640: response regulator [K13589]
  N8A98_03610: TRAP transporter substrate-binding protein [K11688]
  N8A98_14830: TRAP transporter substrate-binding protein [K11688]
  N8A98_03605: TRAP transporter small permease [K11689]
  N8A98_14820: TRAP transporter small permease subunit [K11689]
  N8A98_03600: TRAP transporter large permease [K11690]
  N8A98_14825: TRAP transporter large permease subunit [K11690]
  N8A98_08600: ActS/PrrB/RegB family redox-sensitive histidine kinase [K15011; EC 2.7.13.3]
  N8A98_08605: ActR/PrrA/RegA family redox response regulator transcription factor [K15012]
  petA (N8A98_14555): ubiquinol-cytochrome c reductase iron-sulfur subunit [K00411; EC 7.1.1.8]
  N8A98_14560: cytochrome b N-terminal domain-containing protein [K00412]
  N8A98_14565: cytochrome c1 [K00413]
  N8A98_06090: cytochrome c family protein [K08738]
  N8A98_01785: cytochrome ubiquinol oxidase subunit I [K00425; EC 7.1.1.7]
  cydB (N8A98_01790): cytochrome d ubiquinol oxidase subunit II [K00426; EC 7.1.1.7]
  cydX (N8A98_01795): cytochrome bd-I oxidase subunit CydX [K00424; EC 7.1.1.7]
  N8A98_20975: TolC family outer membrane protein [K12340]
  N8A98_21485: polysaccharide export protein [K01991]
  N8A98_21480: Wzz/FepE/Etk N-terminal domain-containing protein [K16692; EC 2.7.10.3]
